Proteasomal Pup-dependent pathway in Nocardia coubleae

Class: Protein degradation. Proteins placed by automatic annotation (unreviewed entries).

Other members. Genes: pafA (HGA10_00140, A0A846VY37), prcA (HGA10_00135, A0A846VY39), pup (HGA10_00125, A0A846VY47)
